Organism: Tarenaya hassleriana
Source: MapMan bin assignment (PLAZA 5.0)

Genes assigned to this bin (3):
- THA.LOC104808837
- THA.LOC104815368
- THA.LOC104820634

MapMan bin: Solute transport > channels > CorA family > metal cation transporter (CorA)
Identifier: 24.3.3.2
Parent bin: Solute transport > channels > CorA family
